steviol glucoside biosynthesis (rebaudioside A biosynthesis)

Organism: Cucumis sativus
Source: CucumberCyc enzyme list, placed on PMN pathways by enzyme name (computationally predicted pathway/genome database)

Identifier: PWY-7071
Pathway class: Diterpenoid Biosynthesis
Evidence in the reference record: computational

Summary (from the reference record of this pathway):
Steviol glucosides are the sweet principles found in Stevia rebaundiana and are worldwide increasingly used as natural, low-calorie sweeteners that substitute for sucrose to counteract growing incidence of obesity and diabetes. Stevioside has been reported to be 300 times sweeter than sucrose [PMID 18556105]. The main steviol glucosides stevioside and rebaudioside A are also thermostable making them suitable for use in cooked foods. Because of the extensive use of steviol glucosides in human health and food these compounds have been thoroughly investigated and found to be neither genotoxic [PMID 19427890] [PMID 18556105] nor carcinogen or toxic in reproduction processes and have been approved for diabetes patients [PMID 22492420] [PMID 18555575] [PMID 14561506]. Steviol glucosides have also been reported to be effective in various in vitro anticancer tests acting as chemopreventive agents for chemical carcinogenesis [PMID 19131254] and offer therapeutic benefits through anti-inflammatory and immunomodulatory actions [PMID 19000919]. The steviol glucosides have been found to be efficient scavengers of reactive oxygen species (ROS) indicating their involvement in the antioxidant defense strategy of plants to thwart oxidative stress [PMID 21043580]. All the glucosidic derivatives of steviol (see steviol biosynthesis) shown in the steviol glucoside biosynthesis (rebaudioside A biosynthesis) have been detected in varying amounts in Stevia rebaundiana [PMID 21417451] [PMID 20102764]. Three out of four UDP glucosyltransferases involved in the steviol glucoside biosynthesis have been isolated from EST collections and shown to regio-selectively glucosylate multiple steps in the pathway [PMID 15610349] [PMID 16667943] [PMID 7646064]. The recombinant UTG85C2 glucosylated the C-13 hydroxyl group catalyzing the conversion of steviol to steviolmonoside [PMID 15610349] and was also capable to act in tandem with an endogenous Arabidopsis enzyme to glucosylate 19-O-β-glucopyranosyl-steviol forming rubusoside [PMID 16786291]. UTG74G1 acted on the C-19-hydroxyl of the C-4 carboxyl group catalyzing the formation of the corresponding glucosyl esters. UTG74G1 exhibited multiple glucosylation activities towards steviol forming 19-O-β-glucopyranosyl-steviol, steviolmonoside resulting in rubusoside synthesis and the glucosylation of steviolbioside producing stevioside [PMID 15610349]. The last characterized UTG, i.e. UTG76G1 was shown to transfer glucose to the C-2' and C-3' of the 13-O-glucose and catalyzed the glucosylation of steviolbioside forming rebaudioside B, and stevioside resulting in the production of rebaudioside A. The remaining fourth, and so far unidentified UGT is thought to be involved in the glucosylation of steviolmonoside producing steviolbioside and rubusoside glucosylation which would form stevioside [PMID 15610349]. The main route from steviol towards rebaudioside A based on the existing biochemical data has been proposed to be steviol to steviolmonoside, steviolbioside, stevioside and finally rebaudioside A. Steviobioside seems to be an common intermediate of two routes leading to rebaudioside A, one via stevioside and the other having rebaudioside B as intermediate [PMID 15610349]. Based on the correlation of transcripts and steviol glucoside accumulation the entry reaction catalyzed by UTG85C2 has been proposed to be the rate-limiting step of the pathway [PMID 21477883].

Steps:
1. steviol + UDP-α-D-glucose => 19-O-β-glucopyranosyl-steviol + UDP + H+ (EC 2.4.1; RXN-13520)
   no enzyme is linked to this step in the database
2. steviol + UDP-α-D-glucose => steviolmonoside + UDP + H+ (EC 2.4.1; RXN-13511)
   enzyme: steviol UDP glucosyltransferase, encoded by Cucsa.139460, Cucsa.345740
3. steviolmonoside + UDP-α-D-glucose => steviolbioside + UDP + H+ (EC 2.4.1; RXN-13513)
   no enzyme is linked to this step in the database
4. steviolbioside + UDP-α-D-glucose => rebaudioside B + UDP + H+ (EC 2.4.1; RXN-13516)
   no enzyme is linked to this step in the database
5. rebaudioside B + UDP-α-D-glucose => rebaudioside A + UDP + H+ (EC 2.4.1; RXN-13518)
   no enzyme is linked to this step in the database
6. steviolmonoside + UDP-α-D-glucose => rubusoside + UDP + H+ (EC 2.4.1; RXN-13512)
   no enzyme is linked to this step in the database
   follows step 2
7. 19-O-β-glucopyranosyl-steviol + UDP-α-D-glucose => rubusoside + UDP + H+ (EC 2.4.1; RXN-13521)
   no enzyme is linked to this step in the database
   follows step 1
8. rubusoside + UDP-α-D-glucose => stevioside + UDP + H+ (EC 2.4.1; RXN-13515)
   no enzyme is linked to this step in the database
   follows step 6
9. steviolbioside + UDP-α-D-glucose => stevioside + UDP + H+ (EC 2.4.1; RXN-13514)
   no enzyme is linked to this step in the database
   follows step 3
10. stevioside + UDP-α-D-glucose => rebaudioside A + UDP + H+ (EC 2.4.1; RXN-13517)
   no enzyme is linked to this step in the database
   follows step 8

Genes (2): Cucsa.139460, Cucsa.345740
